Pyridoxine 5'-phosphate biosynthesis in Litorimonas taeanensis

Class: Cofactor biosynthesis. Proteins placed by automatic annotation (unreviewed entries).

Sub-pathway: pyridoxine 5'-phosphate from D-erythrose 4-phosphate
Step 4 of 5: 4-hydroxythreonine-4-phosphate dehydrogenase (EC 1.1.1.262). Genes: pdxA (DES40_0086, A0A420WIL3)
  4-(phosphooxy)-L-threonine + NAD(+) = 3-amino-2-oxopropyl phosphate + CO2 + NADH [RHEA:32275]
Step 5 of 5: pyridoxine 5'-phosphate synthase (EC 2.6.99.2). Genes: pdxJ (DES40_0772, A0A420WKK9)
  3-amino-2-oxopropyl phosphate + 1-deoxy-D-xylulose 5-phosphate = pyridoxine 5'-phosphate + phosphate + 2 H2O + H(+) [RHEA:15265]
